AGORA2 Corynebacterium ulcerans BR AD22: genome-scale metabolic model of Corynebacterium ulcerans BR AD22 (version 2.01)
AGORA2 reconstructs the metabolism of human-associated microbes: drafts from KBase/ModelSEED refined with the DEMETER pipeline (Heinken et al. 2023, PMID 36658342).

The model has 1302 reactions, 1327 metabolites and 990 genes. Metabolites by compartment: cytosol 1204, extracellular space 123.

Subsystems (reactions, genes):
- Glycerophospholipid metabolism: 140, 40
- Exchange/demand reaction: 138, 111
- Transport, extracellular: 114, 88
- Nucleotide interconversion: 62, 49
- Cell wall biosynthesis: 49, 29
- Folate metabolism: 30, 32
- Glycolysis/gluconeogenesis: 30, 47
- Vitamin B12 metabolism: 29, 23
- Valine, leucine, and isoleucine metabolism: 27, 21
- Xenobiotics metabolism: 25, 20
- Arginine and proline metabolism: 22, 28
- Pentose phosphate pathway: 22, 23
- Terpenoid backbone biosynthesis: 21, 18
- Fatty acid synthesis: 21, 6
- Citric acid cycle: 19, 16
- Methionine and cysteine metabolism: 19, 23
- Ubiquinone and other terpenoid-quinone biosynthesis: 19, 10
- Flavonoid, isoflavonoid, and polyphenol metabolism: 19, 18
- Pyruvate metabolism: 18, 28
- Peptide metabolism: 18, 5
- Glycine, serine, alanine, and threonine metabolism: 18, 28
- Reactions with no subsystem: 18, 28
- Histidine metabolism: 17, 20
- Aminosugar metabolism: 16, 17
- Tryptophan metabolism: 15, 20
- Starch and sucrose metabolism: 15, 14
- Miscellaneous: 14, 18
- Purine catabolism: 13, 16
- Thiamine metabolism: 13, 20
- NAD metabolism: 13, 15
- Propanoate metabolism: 12, 24
- Fructose and mannose metabolism: 12, 19
- Pentose and glucuronate interconversions: 12, 14
- Purine synthesis: 12, 14
- Vitamin B2 metabolism: 12, 13
- Phenylalanine metabolism: 12, 19
- CoA synthesis: 11, 9
- Lysine metabolism: 11, 17
- Vitamin B6 metabolism: 10, 14
- Alanine and aspartate metabolism: 10, 12
- Heme synthesis: 10, 9
- Pyrimidine catabolism: 8, 11
- Tyrosine metabolism: 8, 13
- Pyrimidine synthesis: 8, 11
- Beta-alanine metabolism: 7, 11
- Urea cycle: 7, 11
- Biotin metabolism: 7, 8
- Inositol phosphate metabolism: 7, 10
- Glutamate metabolism: 6, 9
- Galactose metabolism: 6, 11
- Butanoate metabolism: 5, 6
- Glutathione metabolism: 5, 8
- Vitamin A metabolism: 5, 6
- Sulfur metabolism: 5, 11
- Sphingolipid metabolism: 5, 2
- Caffeine metabolism: 4, 1
- Glyoxylate and dicarboxylate metabolism: 4, 8
- Fatty acid oxidation: 4, 6
- Nucleotide salvage pathway: 4, 7
- Others: 4, 9
- Phenylpropanoid biosynthesis: 4, 2
- Cholesterol metabolism: 4, 6
- Lipopolysaccharide biosynthesis: 4, 6
- Zeatin biosynthesis: 3, 4
- Aminobenzoate degradation: 3, 4
- Bile acid metabolism: 3, 3
- Squalene and cholesterol synthesis: 3, 5
- Bile acid synthesis: 3, 4
- ROS detoxification: 3, 7
- Unassigned: 3, 5
- Carbon fixation pathways in prokaryotes: 2, 3
- Tropane, piperidine and pyridine alkaloid biosynthesis: 2, 1
- Atrazine degradation: 2, 4
- Oxidative phosphorylation: 2, 6
- Methane metabolism: 2, 1
- Nucleotide sugar metabolism: 2, 4
- Ascorbate and aldarate metabolism: 2, 3
- tRNA Charging: 2, 3
- Histone phosphorylation: 2, 4
- Limonene and pinene degradation: 2, 2
- Isoquinoline alkaloid biosynthesis: 2, 2
- Selenoamino acid metabolism: 2, 4
- Taurine and hypotaurine metabolism: 2, 3
- Plant polysaccharide degradation: 1, 1
- N-glycan degradation: 1, 1
- C5-branched dibasic acid metabolism: 1, 1
- Benzoate degradation: 1, 1
- Toluene degradation: 1, 1
- Drug metabolism: 1, 1
- Nicotine degradation: 1, 1
- Geraniol degradation: 1, 2
- Tetrahydrobiopterin metabolism: 1, 1
- Arachidonic acid metabolism: 1, 1
- Primary amine metabolism: 1, 2
- Oxalate metabolism: 1, 1
- Cyanoamino acid metabolism: 1, 2
- Phosphonate and phosphinate metabolism: 1, 1
- Carbon fixation in photosynthetic organisms: 1, 1
- CoA catabolism: 1, 1